Thiamine diphosphate biosynthesis in Ruthenibacterium lactatiformans

Class: Cofactor biosynthesis. Proteins placed by automatic annotation (unreviewed entries).

Member: tRNA uracil 4-sulfurtransferase (EC 2.8.1.4). Genes: thiI (TQ39_04375, A0A0D8J1K0)
  [ThiI sulfur-carrier protein]-S-sulfanyl-L-cysteine + a uridine in tRNA + 2 reduced [2Fe-2S]-[ferredoxin] + ATP + H(+) = [ThiI sulfur-carrier protein]-L-cysteine + a 4-thiouridine in tRNA + 2 oxidized [2Fe-2S]-[ferredoxin] + AMP + diphosphate [RHEA:24176]
  [ThiS sulfur-carrier protein]-C-terminal Gly-Gly-AMP + S-sulfanyl-L-cysteinyl-[cysteine desulfurase] + AH2 = [ThiS sulfur-carrier protein]-C-terminal-Gly-aminoethanethioate + L-cysteinyl-[cysteine desulfurase] + A + AMP + 2 H(+) [RHEA:43340]
